Organism: Trifolium pratense
Source: RedcloverCyc enzyme list, placed on PMN pathways by enzyme name (computationally predicted pathway/genome database)
The source copy stores no step order; order and directions below are inferred from shared metabolites.

Steps:
1. L-glutamate + H+ => 4-aminobutanoate + CO2 (EC 4.1.1.15)
   enzyme: glutamate decarboxylase A, encoded by TP57577_TGAC_V2_GENE28015, TP57577_TGAC_V2_GENE26667, TP57577_TGAC_V2_GENE18883, TP57577_TGAC_V2_GENE18890, TP57577_TGAC_V2_GENE11913
2. 4-aminobutanoate + 2-oxoglutarate => succinate semialdehyde + L-glutamate (EC 2.6.1.19)
   enzyme: 4-aminobutyrate aminotransferase, encoded by TP57577_TGAC_V2_GENE35755, TP57577_TGAC_V2_GENE21260, TP57577_TGAC_V2_GENE29639, TP57577_TGAC_V2_GENE16133
3. succinate semialdehyde + H2O + NAD+ => succinate + NADH + 2 H+ (EC 1.2.1.24)
   enzyme: succinate semialdehyde dehydrogenase (NAD+), encoded by TP57577_TGAC_V2_GENE28436
4. 2 L-glutamate + 2 oxidized ferredoxin [iron-sulfur] cluster <=> 2-oxoglutarate + L-glutamine + 2 reduced ferredoxin [iron-sulfur] cluster + 2 H+ (EC 1.4.7.1)
   enzyme: glutamate dehydrogenase (ferredoxin), encoded by TP57577_TGAC_V2_GENE35087, TP57577_TGAC_V2_GENE30627

Genes (12): TP57577_TGAC_V2_GENE28015, TP57577_TGAC_V2_GENE26667, TP57577_TGAC_V2_GENE18883, TP57577_TGAC_V2_GENE18890, TP57577_TGAC_V2_GENE11913, TP57577_TGAC_V2_GENE35755, TP57577_TGAC_V2_GENE21260, TP57577_TGAC_V2_GENE29639, TP57577_TGAC_V2_GENE16133, TP57577_TGAC_V2_GENE28436, TP57577_TGAC_V2_GENE35087, TP57577_TGAC_V2_GENE30627

The pathway described above is: GABA shunt II

Identifier: PWY-8346
Pathway class: 4-Aminobutanoate Degradation; L-glutamate Degradation
Sub-pathways: 4-aminobutanoate degradation I
Expected taxonomic range: Viridiplantae; Cyanobacteriota
